# Renin-angiotensin system - Mustela lutreola (European mink)
KEGG pathway mlk04614
Organism: Mustela lutreola (European mink) (Eukaryotes > Animals > Mammals > Carnivora)
Genes are placed on KEGG's reference pathway by orthology. The organism may not use every step.
Class: Organismal Systems > Endocrine system

The renin-angiotensin system (RAS) is a peptidergic system with endocrine characteristics regarding to the regulation of the blood pressure and hydro-electrolytic balance. In the classical RAS, the enzyme renin cleaves its substrate angiotensinogen (Agt) forming the decapeptide angiotensin I that is in turn cleaved by angiotensin-converting enzyme (ACE) to produce the angiotensin II (Ang II), a key player of this system. Ang II activates its AT1 receptor (AT1R), the principal receptor that mediates the majority of the known actions of Ang II in the kidney, including vasoconstriction, renal sodium (Na+) reabsorption, and aldosterone secretion, increasing blood pressure and contributing to the development of hypertension. In addition to (ACE)/Ang II/AT1R and AT2R axis, other signaling pathways in the RAS, such as ACE2/angiotensin-(1-7)/Mas and Ang IV/IRAP, and other active peptide of the RAS, with physiological relevance as Ang III, Ang A and alamandine, are now widely recognized.

Interactions and regulation (reference wiring, genes placed by orthology)
- Angiotensin (1-7) activates MAS1.
- Alamandine activates MRGPRD.
- REN activates ATP6AP2.
- Angiotensin II activates AGTR2 and AGTR1.
- Angiotensin A activates AGTR2 and AGTR1.
- Angiotensin IV activates LNPEP.
- Angiotensin III activates AGTR2 and AGTR1.

Genes
- LNPEP (131832487): cystinyl aminopeptidase [K01257; EC 3.4.11.3]
- 131815943: angiotensin-converting enzyme isoform X1 [K01283; EC 3.4.15.1]
- 131816578: angiotensin-converting enzyme-like protein Ace3 isoform X1 [K01283; EC 3.4.15.1]
- PRCP (131840187): lysosomal Pro-X carboxypeptidase [K01285; EC 3.4.16.2]
- CTSG (131835329): cathepsin G [K01319; EC 3.4.21.20]
- PREP (131833560): prolyl oligopeptidase [K01322; EC 3.4.21.26]
- KLK1 (131817584): kallikrein-1 [K01325; EC 3.4.21.35]
- 131817591: kallikrein-1-like [K01325; EC 3.4.21.35]
- CMA1 (131836419): chymase [K01329; EC 3.4.21.39]
- REN (131815149): renin [K01380; EC 3.4.23.15]
- MME (131824962): neprilysin [K01389; EC 3.4.24.11]
- THOP1 (131823254): thimet oligopeptidase [K01392; EC 3.4.24.15]
- NLN (131832287): neurolysin [K01393; EC 3.4.24.16]
- AGTR1 (131825026): type-1 angiotensin II receptor [K04166]
- AGTR2 (131822006): type-2 angiotensin II receptor [K04167]
- MAS1 (131833405): proto-oncogene Mas [K04303]
- MRGPRD (131816920): mas-related G-protein coupled receptor member D isoform X1 [K08392]
- CPA3 (131825025): mast cell carboxypeptidase A isoform X1 [K08780; EC 3.4.17.1]
- ACE2 (131821656): angiotensin-converting enzyme 2 [K09708; EC 3.4.17.23]
- AGT (131829099): angiotensinogen [K09821]
- ANPEP (131835601): aminopeptidase N isoform X1 [K11140; EC 3.4.11.2]
- ENPEP (131829297): glutamyl aminopeptidase isoform X1 [K11141; EC 3.4.11.7]
- CTSA (131807537): lysosomal protective protein [K13289; EC 3.4.16.5]
- ATP6AP2 (131821390): renin receptor [K19514]
